A KEGG organism pathway
Organism: Moraxella sp. FZFQ2102 (Prokaryotes > Bacteria > other Gammaproteobacteria > Moraxella)
The steps and any description are KEGG's general ones. This genome's genes are matched to them by orthology.

Genes
- rnc (NGM44_04800): (GenBank) ribonuclease III [K03685; EC 3.1.26.3]
- orn (NGM44_08850): (GenBank) oligoribonuclease [K13288; EC 3.1.-.-]

Name of this pathway: Ribosome biogenesis in eukaryotes - Moraxella sp. FZFQ2102
KEGG pathway mora03008
Class: Genetic Information Processing > Translation

Ribosomes are the cellular factories responsible for making proteins. In eukaryotes, ribosome biogenesis involves the production and correct assembly of four rRNAs and about 80 ribosomal proteins. It requires hundreds of factors not present in the mature particle. In the absence of these proteins, ribosome biogenesis is stalled and cell growth is terminated even under optimal growth conditions. The primary pre-rRNA transcript is assembled into the 90S pre-ribosome, which contains both 40S and 60S assembly factors. Within this complex, the pre-rRNA is cleaved. pre-60S ribosomes are subjected to several sequential processing steps in the nucleoplasm involving numerous assembly intermediates before it is exported to the cytoplasm and matured into the 60S ribosomal subunit. The pre-40S ribosome is matured to the small ribosomal subunit in the cytoplasm by cleavage.
